CNIH2
Organism: Macaca mulatta

Receptors in cell-cell communication lists:
GRIA1: listed by ConnectomeDB2025; inferred from the human pair; PMID 23522044